One subsystem of Corynebacterium-Pseudopelargi (paromita98/RECONSTRUCTION-OF-GENOME-SCALE-METABOLIC-MODEL), a genome-scale metabolic model of Corynebacterium pseudopelargi: 12 reactions and 3 genes.

1. Adenosine:phosphate alpha-D-ribosyltransferase, EC 2.4.2.1
   Phosphate + Adenosine ⇌ Adenine + Ribose 1-phosphate  (cytosol)

2. Deoxyadenosine:orthophosphate ribosyltransferase, EC 2.4.2.1
   Phosphate + Deoxyadenosine ⇌ Adenine + deoxyribose-1-phosphate  (cytosol)

3. Deoxyguanosine:orthophosphate ribosyltransferase, EC 2.4.2.1
   Phosphate + Deoxyguanosine ⇌ Guanine + deoxyribose-1-phosphate  (cytosol)

4. guanosine:phosphate alpha-D-ribosyltransferase, EC 2.4.2.1
   Phosphate + Guanosine ⇌ Ribose 1-phosphate + Guanine  (cytosol)

5. inosine:phosphate alpha-D-ribosyltransferase, EC 2.4.2.1
   Phosphate + Inosine ⇌ Ribose 1-phosphate + HYXN  (cytosol)

6. Deoxyinosine:orthophosphate ribosyltransferase, EC 2.4.2.1
   Phosphate + Deoxyinosine ⇌ HYXN + deoxyribose-1-phosphate  (cytosol)

7. deoxyuridine:orthophosphate 2-deoxy-D-ribosyltransferase, EC 2.4.2.1
   Phosphate + Deoxyuridine ⇌ Uracil + deoxyribose-1-phosphate  (cytosol)

8. purine-nucleoside:phosphate ribosyltransferase, EC 2.4.2.1
   Phosphate + Nebularine ⇌ Ribose 1-phosphate + Purine  (cytosol)

9. N-Ribosylnicotinamide:orthophosphate ribosyltransferase, EC 2.4.2.1
   Phosphate + N-Ribosylnicotinamide → H+ + Ribose 1-phosphate + Nicotinamide  (cytosol)

10. Nicotinate D-ribonucleoside:orthophosphate ribosyltransferase, EC 2.4.2.1
   Phosphate + Nicotinate D-ribonucleoside → H+ + Ribose 1-phosphate + Niacin  (cytosol)

11. Xanthosine:orthophosphate ribosyltransferase, EC 2.4.2.1
   Phosphate + Xanthosine → Ribose 1-phosphate + XAN  (cytosol)

12. fluoroacetaldehyde:NAD+ oxidoreductase, EC 1.2.1.69
   H2O + NAD + Fluoroacetaldehyde ⇌ 2 H+ + NADH + HFA  (cytosol)
   Genes: NZ_CP033898_1_149872_148388 or NZ_CP033898_1_1733837_1732392 or NZ_CP033898_1_1740693_1742147

Subsystem: fluoroacetate and fluorothreonine biosynthesis